# Arginine and proline metabolism - Gloeocapsa sp. PCC 7428
KEGG pathway glp00330
Organism: Gloeocapsa sp. PCC 7428 (Prokaryotes > Bacteria > Cyanobacteriota > Gloeocapsa)
Derived from the reference map by orthology, which does not show that the pathway is active here.
Class: Metabolism > Amino acid metabolism

Proline biosynthesis, glutamate => proline (module M00015, complete in this genome):
1) L-Glutamate => L-Glutamyl 5-phosphate. ATP + L-Glutamate <=> ADP + L-Glutamyl 5-phosphate (R00239, EC 2.7.2.11). Catalysed by glutamate 5-kinase: Glo7428_1077.
2) L-Glutamyl 5-phosphate => L-Glutamate 5-semialdehyde. L-Glutamate 5-semialdehyde + Orthophosphate + NADP+ <=> L-Glutamyl 5-phosphate + NADPH + H+ (R03313, EC 1.2.1.41). Catalysed by glutamate-5-semialdehyde dehydrogenase: Glo7428_0045, Glo7428_3302.
3) L-Glutamate 5-semialdehyde <=> (S)-1-Pyrroline-5-carboxylate. L-Glutamate 5-semialdehyde <=> (S)-1-Pyrroline-5-carboxylate + H2O (R03314). Non-enzymatic.
4) (S)-1-Pyrroline-5-carboxylate <=> L-Proline. L-Proline + NADP+ <=> (S)-1-Pyrroline-5-carboxylate + NADPH + H+ (R01251, EC 1.5.1.2). Catalysed by pyrroline-5-carboxylate reductase: Glo7428_1475.

Proline degradation, proline => glutamate (module M00970, complete in this genome):
1) L-Proline => (S)-1-Pyrroline-5-carboxylate. L-Proline + Quinone <=> (S)-1-Pyrroline-5-carboxylate + Hydroquinone (R01253, EC 1.5.5.2). Catalysed by RHH-type transcriptional regulator, proline utilization regulon repressor / proline dehydrogenase / delta 1-pyrroline-5-carboxylate dehydrogenase: Glo7428_3933.
2) (S)-1-Pyrroline-5-carboxylate <=> L-Glutamate 5-semialdehyde. L-Glutamate 5-semialdehyde <=> (S)-1-Pyrroline-5-carboxylate + H2O (R03314). Non-enzymatic.
3) L-Glutamate 5-semialdehyde => L-Glutamate. L-Glutamate 5-semialdehyde + NADP+ + H2O <=> L-Glutamate + NADPH + H+ (R13148, EC 1.2.1.88). Catalysed by RHH-type transcriptional regulator, proline utilization regulon repressor / proline dehydrogenase / delta 1-pyrroline-5-carboxylate dehydrogenase: Glo7428_3933.

GABA biosynthesis, eukaryotes, putrescine => GABA (module M00135, partly present):
1) Putrescine => N-Acetylputrescine. Reaction R01156. No gene is listed for this step.
2) N-Acetylputrescine => N4-Acetylaminobutanal. N-Acetylputrescine + H2O + Oxygen <=> N4-Acetylaminobutanal + Ammonia + Hydrogen peroxide (R04025, EC 1.4.3.4). Catalysed by monoamine oxidase: Glo7428_1761, Glo7428_3829, Glo7428_4742.
3) N4-Acetylaminobutanal => 4-Acetamidobutanoate. N4-Acetylaminobutanal + NAD+ + H2O <=> 4-Acetamidobutanoate + NADH + H+ (R05050, EC 1.2.1.3). Catalysed by aldehyde dehydrogenase (NAD+): Glo7428_0458.
4) 4-Acetamidobutanoate => 4-Aminobutanoate. Reaction R01987. No gene is listed for this step.

Further reactions:
- L-Arginine => Agmatine. L-Arginine <=> Agmatine + CO2 (R00566, EC 4.1.1.19). Catalysed by arginine decarboxylase: Glo7428_0378.
- (S)-1-Pyrroline-5-carboxylate <=> L-Proline. L-Proline + NAD+ <=> (S)-1-Pyrroline-5-carboxylate + NADH + H+ (R01248, EC 1.5.1.2). Catalysed by pyrroline-5-carboxylate reductase: Glo7428_1475.
- L-Arginine => L-Ornithine. L-Arginine + 2 H2O <=> L-Ornithine + CO2 + 2 Ammonia (R13308, EC 3.5.3.27). Catalysed by arginine dihydrolase / ornithine cyclodeaminase: Glo7428_0907.
- 4-Guanidinobutanamide => 4-Guanidinobutanoate. 4-Guanidinobutanamide + H2O <=> 4-Guanidinobutanoate + Ammonia (R03180, EC 3.5.1.4). Catalysed by amidase: Glo7428_4233, Glo7428_4616, Glo7428_4957.
- 4-Aminobutyraldehyde => 4-Aminobutanoate. 4-Aminobutyraldehyde + NADP+ + H2O <=> 4-Aminobutanoate + NADPH + H+ (R01986, EC 1.2.1.3). Catalysed by aldehyde dehydrogenase (NAD+): Glo7428_0458.
- 4-Aminobutyraldehyde => 4-Aminobutanoate. 4-Aminobutyraldehyde + NAD+ + H2O <=> 4-Aminobutanoate + NADH + H+ (R02549, EC 1.2.1.3). Catalysed by aldehyde dehydrogenase (NAD+): Glo7428_0458.
- N1-(3-Aminopropyl)agmatine => Urea + Spermidine. N1-(3-Aminopropyl)agmatine + H2O <=> Spermidine + Urea (R10347, EC 3.5.3.24). Catalysed by N1-aminopropylagmatine ureohydrolase: Glo7428_2736.
- Creatinine <=> Creatine. Creatinine + H2O <=> Creatine (R01884, EC 3.5.2.10). Catalysed by creatinine amidohydrolase: Glo7428_1971, Glo7428_4086, Glo7428_4801.
- Creatinine => N-Methylhydantoin. Creatinine + H2O <=> N-Methylhydantoin + Ammonia (R02922, EC 3.5.4.21). Catalysed by cytosine/creatinine deaminase: Glo7428_2660; cytosine/creatinine deaminase: Glo7428_3098.
- L-Glutamate 5-semialdehyde => L-Glutamate. L-Glutamate 5-semialdehyde + NAD+ + H2O <=> L-Glutamate + NADH + H+ (R00245, EC 1.2.1.88). Catalysed by RHH-type transcriptional regulator, proline utilization regulon repressor / proline dehydrogenase / delta 1-pyrroline-5-carboxylate dehydrogenase: Glo7428_3933.
- (S)-1-Pyrroline-5-carboxylate => L-Glutamate. (S)-1-Pyrroline-5-carboxylate + NAD+ + 2 H2O <=> L-Glutamate + NADH + H+ (R00707, EC 1.2.1.88). Catalysed by RHH-type transcriptional regulator, proline utilization regulon repressor / proline dehydrogenase / delta 1-pyrroline-5-carboxylate dehydrogenase: Glo7428_3933.
- L-1-Pyrroline-3-hydroxy-5-carboxylate => Hydroxyproline. Hydroxyproline + NAD+ <=> L-1-Pyrroline-3-hydroxy-5-carboxylate + NADH + H+ (R03291, EC 1.5.1.2). Catalysed by pyrroline-5-carboxylate reductase: Glo7428_1475.
- L-1-Pyrroline-3-hydroxy-5-carboxylate => Hydroxyproline. Hydroxyproline + NADP+ <=> L-1-Pyrroline-3-hydroxy-5-carboxylate + NADPH + H+ (R03293, EC 1.5.1.2). Catalysed by pyrroline-5-carboxylate reductase: Glo7428_1475.
- L-4-Hydroxyglutamate semialdehyde => L-erythro-4-Hydroxyglutamate. L-erythro-4-Hydroxyglutamate + NADH + H+ <=> L-4-Hydroxyglutamate semialdehyde + NAD+ + H2O (R05051, EC 1.2.1.88). Catalysed by RHH-type transcriptional regulator, proline utilization regulon repressor / proline dehydrogenase / delta 1-pyrroline-5-carboxylate dehydrogenase: Glo7428_3933.
- L-erythro-4-Hydroxyglutamate => (4R)-4-Hydroxy-2-oxoglutarate. L-erythro-4-Hydroxyglutamate + 2-Oxoglutarate <=> (4R)-4-Hydroxy-2-oxoglutarate + L-Glutamate (R05052, EC 2.6.1.1). Catalysed by aspartate aminotransferase: Glo7428_2154.
- L-1-Pyrroline-3-hydroxy-5-carboxylate => L-erythro-4-Hydroxyglutamate. L-1-Pyrroline-3-hydroxy-5-carboxylate + NAD+ + 2 H2O <=> L-erythro-4-Hydroxyglutamate + NADH + H+ (R04444, EC 1.2.1.88). Catalysed by RHH-type transcriptional regulator, proline utilization regulon repressor / proline dehydrogenase / delta 1-pyrroline-5-carboxylate dehydrogenase: Glo7428_3933.
- L-1-Pyrroline-3-hydroxy-5-carboxylate => L-erythro-4-Hydroxyglutamate. L-1-Pyrroline-3-hydroxy-5-carboxylate + NADP+ + 2 H2O <=> L-erythro-4-Hydroxyglutamate + NADPH + H+ (R04445, EC 1.2.1.88). Catalysed by RHH-type transcriptional regulator, proline utilization regulon repressor / proline dehydrogenase / delta 1-pyrroline-5-carboxylate dehydrogenase: Glo7428_3933.
- L-Ornithine <=> L-Proline. L-Ornithine <=> L-Proline + Ammonia (R00671, EC 4.3.1.12). Catalysed by arginine dihydrolase / ornithine cyclodeaminase: Glo7428_0907.
- Peptide => L-Proline. Peptide + H2O <=> L-Proline + Peptide (R00135, EC 3.4.11.5). Catalysed by proline iminopeptidase: Glo7428_4049.

Other genes on the map:
- Glo7428_4085: agmatinase [K25365; EC 3.5.3.7, 3.5.3.10]

Modules complete in this genome:
- Proline biosynthesis, glutamate => proline (M00015)
- Proline degradation, proline => glutamate (M00970)
